Organism: Ruegeria marisrubri. Proteins placed by automatic annotation (unreviewed entries).

Sub-pathway: protein N(6)-(lipoyl)lysine from octanoyl-[acyl-carrier-protein]
Step 1 of 2: lipoyl(octanoyl) transferase (EC 2.3.1.181). Genes: lipB (AVO45_01475, A0A101CYF7)
  octanoyl-[ACP] + L-lysyl-[protein] = N(6)-octanoyl-L-lysyl-[protein] + holo-[ACP] + H(+) [RHEA:17665]
Step 2 of 2: lipoyl synthase (EC 2.8.1.8). Genes: lipA (AVO45_15935, A0A0X3TC07), lipA (AVO45_03820, A0A117KHB4)
  [[Fe-S] cluster scaffold protein carrying a second [4Fe-4S](2+) cluster] + N(6)-octanoyl-L-lysyl-[protein] + 2 oxidized [2Fe-2S]-[ferredoxin] + 2 S-adenosyl-L-methionine + 4 H(+) = [[Fe-S] cluster scaffold protein] + N(6)-[(R)-dihydrolipoyl]-L-lysyl-[protein] + 4 Fe(3+) + 2 hydrogen sulfide + 2 5'-deoxyadenosine + 2 L-methionine + 2 reduced [2Fe-2S]-[ferredoxin] [RHEA:16585]

Pathway: protein lipoylation via endogenous pathway (protein modification) in Ruegeria marisrubri.
